Organism: Pedobacter antarcticus 4BY. Proteins placed by automatic annotation (unreviewed entries).

Member: phosphatidylglycerol--prolipoprotein diacylglyceryl transferase (EC 2.5.1.145). Genes: lgt (N180_19300, A0A081PBF8)
  L-cysteinyl-[prolipoprotein] + a 1,2-diacyl-sn-glycero-3-phospho-(1'-sn-glycerol) = an S-1,2-diacyl-sn-glyceryl-L-cysteinyl-[prolipoprotein] + sn-glycerol 1-phosphate + H(+) [RHEA:56712]

Pathway: lipoprotein biosynthesis (diacylglyceryl transfer) (protein modification) in Pedobacter antarcticus 4BY.
